Tyrosine, Tryptophan, and Phenylalanine Metabolism in Thermanaerothrix daxensis GNS 1
Subsystem of EMBL GEMs Thermanaerothrix daxensis GNS 1, a genome-scale metabolic model of Thermanaerothrix daxensis GNS 1. It holds 21 reactions and 28 genes.
The model file names no subsystems; reactions are grouped by the subsystem or pathway that their identifiers have in BiGG, VMH, KEGG or MetaCyc, so a group may be only a fragment of its pathway.

1. 3-deoxy-D-arabino-heptulosonate 7-phosphate synthetase (DDPA), EC 2.5.1.54
   D-Erythrose 4-phosphate + H2O + Phosphoenolpyruvate => 2-Dehydro-3-deoxy-D-arabino-heptonate 7-phosphate + Phosphate  (cytosol)
   Genes: WP_054521452.1

2. 3-dehydroquinate synthase (DHQS), EC 4.2.3.4
   2-Dehydro-3-deoxy-D-arabino-heptonate 7-phosphate => 3-Dehydroquinate + Phosphate  (cytosol)
   Genes: WP_054521457.1

3. 3-dehydroquinate dehydratase, irreversible (DHQTi), EC 4.2.1.10
   3-Dehydroquinate => 3-Dehydroshikimate + H2O  (cytosol)
   Genes: WP_054521458.1

4. Shikimate dehydrogenase (SHK3Dr), EC 1.1.1.282
   3-Dehydroshikimate + H+ + NADPH <=> NADP+ + Shikimate  (cytosol)
   Genes: WP_083461789.1

5. Shikimate kinase (SHKK), EC 2.7.1.71
   ATP + Shikimate => ADP + H+ + Shikimate 5-phosphate  (cytosol)
   Genes: WP_054521457.1

6. 3-phosphoshikimate 1-carboxyvinyltransferase (PSCVT), EC 2.5.1.19
   Phosphoenolpyruvate + Shikimate 5-phosphate <=> 5-O-(1-Carboxyvinyl)-3-phosphoshikimate + Phosphate  (cytosol)
   Genes: WP_054521454.1

7. Chorismate synthase (CHORS), EC 4.2.3.5
   5-O-(1-Carboxyvinyl)-3-phosphoshikimate => Chorismate + Phosphate  (cytosol)
   Genes: WP_054521456.1

8. Anthranilate synthase (ANS), EC 4.1.3.27
   Chorismate + L-Glutamine => Anthranilate + L-Glutamate + H+ + Pyruvate  (cytosol)
   Genes: WP_054520404.1 or WP_054520405.1 or WP_054520407.1 or WP_083461592.1 or (WP_054520404.1 and WP_054520405.1)

9. Anthranilate phosphoribosyltransferase (ANPRT), EC 2.4.2.18
   Anthranilate + 5-Phospho-alpha-D-ribose 1-diphosphate => Diphosphate + N-(5-Phospho-D-ribosyl)anthranilate  (cytosol)
   Genes: WP_054520404.1 or WP_054520405.1 or WP_054520406.1

10. Phosphoribosylanthranilate isomerase (irreversible) (PRAIi), EC 5.3.1.24
   N-(5-Phospho-D-ribosyl)anthranilate => 1-(2-Carboxyphenylamino)-1-deoxy-D-ribulose 5-phosphate  (cytosol)
   Genes: WP_054520408.1 or WP_054520868.1

11. Indole-3-glycerol-phosphate synthase (IGPS), EC 4.1.1.48
   1-(2-Carboxyphenylamino)-1-deoxy-D-ribulose 5-phosphate + H+ => C'-(3-Indolyl)-glycerol 3-phosphate + CO2 + H2O  (cytosol)
   Genes: WP_054520407.1

12. Tryptophan synthase (indoleglycerol phosphate) (TRPS3), EC 4.2.1.20
   C'-(3-Indolyl)-glycerol 3-phosphate => Glyceraldehyde 3-phosphate + Indole  (cytosol)

13. Tryptophan synthase (indole) (TRPS2), EC 4.2.1.20
   Indole + L-Serine => H2O + L-Tryptophan  (cytosol)
   Genes: WP_054522082.1

14. Phenylalanine transaminase (PHETA1), EC 2.6.1.9
   2-Oxoglutarate + L-Phenylalanine <=> L-Glutamate + Phenylpyruvate  (cytosol)
   Genes: WP_054520206.1 or WP_054520463.1 or WP_054521546.1 or WP_054522504.1 or WP_054522671.1 or WP_083461803.1

15. Tyrosine transaminase (TYRTA), EC 2.6.1.1, 2.6.1.5, 2.6.1.57
   2-Oxoglutarate + L-Tyrosine <=> 3-(4-Hydroxyphenyl)pyruvate + L-Glutamate  (cytosol)
   Genes: WP_054520206.1 or WP_054520463.1 or WP_054521546.1 or WP_054522671.1

16. Indolepyruvate ferredoxin oxidoreductase (hydroxyphenylpyvurate) (IOR3b)
   3-(4-Hydroxyphenyl)pyruvate + CoA + Ferredoxin (oxidized form 4:2) <=> CO2 + H+ + 4 Hydroxyphenylacetyl CoA C29H42N7O18P3S + Ferredoxin (reduced form 4:2)  (cytosol)
   Genes: WP_054521349.1 and WP_054521350.1 and WP_054521351.1 and WP_054521433.1

17. Indolepyruvate ferredoxin oxidoreductase (phenylpyvurate) (IOR2b)
   CoA + Phenylpyruvate + Ferredoxin (oxidized form 4:2) <=> CO2 + H+ + Phenylacetyl-CoA + Ferredoxin (reduced form 4:2)  (cytosol)
   Genes: WP_054521349.1 and WP_054521350.1 and WP_054521351.1 and WP_054521433.1

18. Indolepyruvate ferredoxin oxidoreductase (IORb)
   CoA + Indolepyruvate + Ferredoxin (oxidized form 4:2) <=> CO2 + H+ + Ferredoxin (reduced form 4:2) + S-2-(indol-3-yl)acetyl-CoA  (cytosol)
   Genes: WP_054521349.1 and WP_054521350.1 and WP_054521351.1 and WP_054521433.1

19. Chorismate mutase (CHORM), EC 5.4.99.5
   Chorismate => Prephenate  (cytosol)
   Genes: WP_054521451.1 or WP_054521452.1

20. Prephenate dehydrogenase (PPND), EC 1.3.1.12
   NAD+ + Prephenate => 3-(4-Hydroxyphenyl)pyruvate + CO2 + NADH  (cytosol)
   Genes: WP_054521453.1 or WP_054521454.1 or WP_054522399.1

21. Prephenate dehydratase (PPNDH), EC 4.2.1.91
   H+ + Prephenate => CO2 + H2O + Phenylpyruvate  (cytosol)
   Genes: WP_054521460.1

Genes: WP_054520404.1, WP_054520405.1, WP_054520406.1, WP_054520407.1, WP_083461592.1, WP_054521451.1, WP_054521452.1, WP_054521456.1, WP_054521457.1, WP_054521458.1, WP_054521349.1, WP_054521350.1, WP_054521351.1, WP_054521433.1, WP_054520206.1, WP_054520463.1, WP_054521546.1, WP_054522504.1, WP_054522671.1, WP_083461803.1, WP_054521453.1, WP_054521454.1, WP_054522399.1, WP_054521460.1, WP_054520408.1, WP_054520868.1, WP_083461789.1, WP_054522082.1